# Metabolism of xenobiotics by cytochrome P450 - Leuresthes tenuis (California grunion)
KEGG pathway ltu00980
Organism: Leuresthes tenuis (California grunion) (Eukaryotes > Animals > Fishes > other Teleostei)
The steps and any description are KEGG's general ones. This genome's genes are matched to them by orthology.
Only part of this genome's gene assignments is listed here.
Class: Metabolism > Xenobiotics biodegradation and metabolism

[Reactions]
- (1R,2S)-Naphthalene 1,2-oxide => (1R)-Hydroxy-(2R)-glutathionyl-1,2-dihydronaphthalene. (1R,2S)-Naphthalene 1,2-oxide + Glutathione <=> (1R)-Hydroxy-(2R)-glutathionyl-1,2-dihydronaphthalene (R07002, EC 2.5.1.18). Catalysed by glutathione S-transferase kappa 1: gstk1 (140316281).
- (1R,2S)-Naphthalene 1,2-oxide => 1,2-Dihydronaphthalene-1,2-diol. (1R,2S)-Naphthalene 1,2-oxide + H2O <=> 1,2-Dihydronaphthalene-1,2-diol (R07013, EC 3.3.2.9). Catalysed by microsomal epoxide hydrolase: ephx1 (140267364), ephx5 (140313221).
- (1S,2R)-Naphthalene 1,2-oxide => (1R)-Glutathionyl-(2R)-hydroxy-1,2-dihydronaphthalene. (1S,2R)-Naphthalene 1,2-oxide + Glutathione <=> (1R)-Glutathionyl-(2R)-hydroxy-1,2-dihydronaphthalene (R07003, EC 2.5.1.18). Catalysed by glutathione S-transferase kappa 1: gstk1.
- (1S,2R)-Naphthalene 1,2-oxide => (1S)-Hydroxy-(2S)-glutathionyl-1,2-dihydronaphthalene. (1S,2R)-Naphthalene 1,2-oxide + Glutathione <=> (1S)-Hydroxy-(2S)-glutathionyl-1,2-dihydronaphthalene (R07004, EC 2.5.1.18). Catalysed by glutathione S-transferase kappa 1: gstk1.
- (1S,2R)-Naphthalene 1,2-oxide => 1,2-Dihydronaphthalene-1,2-diol. (1S,2R)-Naphthalene 1,2-oxide + H2O <=> 1,2-Dihydronaphthalene-1,2-diol (R07014, EC 3.3.2.9). Catalysed by microsomal epoxide hydrolase: ephx1, ephx5.
- 1-Nitronaphthalene-7,8-oxide => 1-Nitro-7-hydroxy-8-glutathionyl-7,8-dihydronaphthalene. 1-Nitronaphthalene-7,8-oxide + Glutathione <=> 1-Nitro-7-hydroxy-8-glutathionyl-7,8-dihydronaphthalene (R07023, EC 2.5.1.18). Catalysed by glutathione S-transferase kappa 1: gstk1.
- 1-Nitronaphthalene-7,8-oxide => 1-Nitro-7-glutathionyl-8-hydroxy-7,8-dihydronaphthalene. 1-Nitronaphthalene-7,8-oxide + Glutathione <=> 1-Nitro-7-glutathionyl-8-hydroxy-7,8-dihydronaphthalene (R07024, EC 2.5.1.18). Catalysed by glutathione S-transferase kappa 1: gstk1.
- 1-Nitronaphthalene-5,6-oxide => 1-Nitro-5-hydroxy-6-glutathionyl-5,6-dihydronaphthalene. 1-Nitronaphthalene-5,6-oxide + Glutathione <=> 1-Nitro-5-hydroxy-6-glutathionyl-5,6-dihydronaphthalene (R07025, EC 2.5.1.18). Catalysed by glutathione S-transferase kappa 1: gstk1.
- 1-Nitronaphthalene-5,6-oxide => 1-Nitro-5-glutathionyl-6-hydroxy-5,6-dihydronaphthalene. 1-Nitronaphthalene-5,6-oxide + Glutathione <=> 1-Nitro-5-glutathionyl-6-hydroxy-5,6-dihydronaphthalene (R07026, EC 2.5.1.18). Catalysed by glutathione S-transferase kappa 1: gstk1.
- 1-Nitronaphthalene-5,6-oxide => 1-Nitro-5,6-dihydroxy-dihydronaphthalene. 1-Nitronaphthalene-5,6-oxide + H2O <=> 1-Nitro-5,6-dihydroxy-dihydronaphthalene (R07027, EC 3.3.2.9). Catalysed by microsomal epoxide hydrolase: ephx1, ephx5.
- Bromobenzene-3,4-oxide => 3,4-Dihydro-3-hydroxy-4-S-glutathionyl bromobenzene. Bromobenzene-3,4-oxide + Glutathione <=> 3,4-Dihydro-3-hydroxy-4-S-glutathionyl bromobenzene (R07069, EC 2.5.1.18). Catalysed by glutathione S-transferase kappa 1: gstk1.
- Bromobenzene-3,4-oxide => Bromobenzene-3,4-dihydrodiol. Bromobenzene-3,4-oxide + H2O <=> Bromobenzene-3,4-dihydrodiol (R07071, EC 3.3.2.9). Catalysed by microsomal epoxide hydrolase: ephx1, ephx5.
- Bromobenzene-2,3-oxide => 2,3-Dihydro-2-S-glutathionyl-3-hydroxy bromobenzene. Bromobenzene-2,3-oxide + Glutathione <=> 2,3-Dihydro-2-S-glutathionyl-3-hydroxy bromobenzene (R07070, EC 2.5.1.18). Catalysed by glutathione S-transferase kappa 1: gstk1.
- Bromobenzene-2,3-oxide => Bromobenzene-2,3-dihydrodiol. Bromobenzene-2,3-oxide + H2O <=> Bromobenzene-2,3-dihydrodiol (R07072, EC 3.3.2.9). Catalysed by microsomal epoxide hydrolase: ephx1, ephx5.
- Benzo[a]pyrene => Benzo[a]pyrene-4,5-oxide + Benzo[a]pyrene-9,10-oxide + Benzo[a]pyrene-7,8-oxide. Benzo[a]pyrene + NADPH + Oxygen + H+ <=> Benzo[a]pyrene-9,10-oxide + NADP+ + H2O (R07079, EC 1.14.14.1). Catalysed by cytochrome P450 family 1 subfamily B1: cyp1b1 (140313338).
- Benzo[a]pyrene-7,8-oxide => Benzo[a]pyrene-7,8-dihydrodiol. Benzo[a]pyrene-7,8-oxide + H2O <=> Benzo[a]pyrene-7,8-dihydrodiol (R07082, EC 3.3.2.9). Catalysed by microsomal epoxide hydrolase: ephx1, ephx5.
- Benzo[a]pyrene-7,8-dihydrodiol => 7,8-Dihydro-7-hydroxy-8-S-glutathionyl-benzo[a]pyrene. Benzo[a]pyrene-7,8-dihydrodiol + Glutathione <=> 7,8-Dihydro-7-hydroxy-8-S-glutathionyl-benzo[a]pyrene + H2O (R07084, EC 2.5.1.18). Catalysed by glutathione S-transferase kappa 1: gstk1.
- Benzo[a]pyrene-7,8-dihydrodiol => Benzo[a]pyrene-7,8-dihydrodiol-9,10-oxide. Benzo[a]pyrene-7,8-dihydrodiol + NADPH + Oxygen + H+ <=> Benzo[a]pyrene-7,8-dihydrodiol-9,10-oxide + NADP+ + H2O (R07085, EC 1.14.14.1). Catalysed by cytochrome P450 family 1 subfamily B1: cyp1b1.
- 9-Hydroxybenzo[a]pyrene => 9-Hydroxybenzo[a]pyrene-4,5-oxide. 9-Hydroxybenzo[a]pyrene + NADPH + Oxygen + H+ <=> 9-Hydroxybenzo[a]pyrene-4,5-oxide + NADP+ + H2O (R07087, EC 1.14.14.1). Catalysed by cytochrome P450 family 1 subfamily B1: cyp1b1.
- Benzo[a]pyrene-4,5-oxide => 4,5-Dihydro-4-hydroxy-5-S-glutathionyl-benzo[a]pyrene. Benzo[a]pyrene-4,5-oxide + Glutathione <=> 4,5-Dihydro-4-hydroxy-5-S-glutathionyl-benzo[a]pyrene (R07083, EC 2.5.1.18). Catalysed by glutathione S-transferase kappa 1: gstk1.
- Benzo[a]pyrene => Benzo[a]pyrene-4,5-oxide + Benzo[a]pyrene-9,10-oxide + Benzo[a]pyrene-7,8-oxide. Benzo[a]pyrene + NADPH + Oxygen + H+ <=> Benzo[a]pyrene-7,8-oxide + NADP+ + H2O (R07080, EC 1.14.14.1). Catalysed by cytochrome P450 family 1 subfamily B1: cyp1b1.
- Benzo[a]pyrene => Benzo[a]pyrene-4,5-oxide + Benzo[a]pyrene-9,10-oxide + Benzo[a]pyrene-7,8-oxide. Benzo[a]pyrene + NADPH + Oxygen + H+ <=> Benzo[a]pyrene-4,5-oxide + NADP+ + H2O (R07081, EC 1.14.14.1). Catalysed by cytochrome P450 family 1 subfamily B1: cyp1b1.
- 2,2-Dichloroacetaldehyde => S-(2,2-Dichloro-1-hydroxy)ethyl glutathione. 2,2-Dichloroacetaldehyde + Glutathione <=> S-(2,2-Dichloro-1-hydroxy)ethyl glutathione (R07091, EC 2.5.1.18). Catalysed by glutathione S-transferase kappa 1: gstk1.
- 1,1-Dichloroethylene epoxide => 2-(S-Glutathionyl)acetyl chloride. 1,1-Dichloroethylene epoxide + Glutathione <=> 2-(S-Glutathionyl)acetyl chloride + Hydrochloric acid (R07092, EC 2.5.1.18). Catalysed by glutathione S-transferase kappa 1: gstk1.
- 2-(S-Glutathionyl)acetyl chloride => 2-(S-Glutathionyl)acetyl glutathione. 2-(S-Glutathionyl)acetyl chloride + Glutathione <=> 2-(S-Glutathionyl)acetyl glutathione + Hydrochloric acid (R07094, EC 2.5.1.18). Catalysed by glutathione S-transferase kappa 1: gstk1.
- Chloroacetyl chloride => S-(2-Chloroacetyl)glutathione. Chloroacetyl chloride + Glutathione <=> S-(2-Chloroacetyl)glutathione + Hydrochloric acid (R07093, EC 2.5.1.18). Catalysed by glutathione S-transferase kappa 1: gstk1.
- Chloral hydrate => Trichloroacetate. Chloral hydrate + NAD+ <=> Trichloroacetate + NADH + H+ (R07104, EC 1.2.1.5). Catalysed by aldehyde dehydrogenase (NAD(P)+): aldh3b1 (140273339), aldh3b4 (140309916).
- Chloral hydrate => Trichloroethanol. Chloral hydrate + NADH + H+ <=> Trichloroethanol + NAD+ + H2O (R07105, EC 1.1.1.1). Catalysed by S-(hydroxymethyl)glutathione dehydrogenase / alcohol dehydrogenase: 140317754.
- Trichloroethene => S-(1,2-Dichlorovinyl)glutathione. Trichloroethene + Glutathione <=> S-(1,2-Dichlorovinyl)glutathione + Hydrochloric acid (R07100, EC 2.5.1.18). Catalysed by glutathione S-transferase kappa 1: gstk1.
- 2-Bromoacetaldehyde => S-(Formylmethyl)glutathione. 2-Bromoacetaldehyde + Glutathione <=> S-(Formylmethyl)glutathione + Hydrobromic acid (R07116, EC 2.5.1.18). Catalysed by glutathione S-transferase kappa 1: gstk1.
- 1,2-Dibromoethane => Glutathione episulfonium ion. 1,2-Dibromoethane + Glutathione + H+ <=> Glutathione episulfonium ion + 2 Hydrobromic acid (R07113, EC 2.5.1.18). Catalysed by glutathione S-transferase kappa 1: gstk1.
- Aflatoxin B1-exo-8,9-epoxide => Aflatoxin B1exo-8,9-epoxide-GSH. Aflatoxin B1-exo-8,9-epoxide + Glutathione <=> Aflatoxin B1exo-8,9-epoxide-GSH (R09409, EC 2.5.1.18). Catalysed by glutathione S-transferase kappa 1: gstk1.
- Aflatoxin B1-exo-8,9-epoxide => Aflatoxin B1 diol. Aflatoxin B1-exo-8,9-epoxide + H2O <=> Aflatoxin B1 diol (R09410, EC 3.3.2.9). Catalysed by microsomal epoxide hydrolase: ephx1, ephx5.
- 7,12-Dimethylbenz[a]anthracene => 1a,11b-Dihydro-4,9-dimethylbenz[a]anthra[3,4-b]oxirene. 7,12-Dimethylbenz[a]anthracene + Oxygen + NADPH + H+ <=> 1a,11b-Dihydro-4,9-dimethylbenz[a]anthra[3,4-b]oxirene + H2O + NADP+ (R09416, EC 1.14.14.1). Catalysed by cytochrome P450 family 1 subfamily B1: cyp1b1.
- 1a,11b-Dihydro-4,9-dimethylbenz[a]anthra[3,4-b]oxirene => trans-3,4-Dihydro-3,4-dihydroxy-7,12-dimethylbenz[a]anthracene. 1a,11b-Dihydro-4,9-dimethylbenz[a]anthra[3,4-b]oxirene + H2O <=> trans-3,4-Dihydro-3,4-dihydroxy-7,12-dimethylbenz[a]anthracene (R09417, EC 3.3.2.9). Catalysed by microsomal epoxide hydrolase: ephx1, ephx5.
- trans-3,4-Dihydro-3,4-dihydroxy-7,12-dimethylbenz[a]anthracene => (1aalpha,2beta,3alpha,11calpha)-1a,2,3,11c-Tetrahydro-6,11-dimethylbenzo[6,7]phenanthro[3,4-b]oxirene-2,3-diol. trans-3,4-Dihydro-3,4-dihydroxy-7,12-dimethylbenz[a]anthracene + Oxygen + NADPH + H+ <=> (1aalpha,2beta,3alpha,11calpha)-1a,2,3,11c-Tetrahydro-6,11-dimethylbenzo[6,7]phenanthro[3,4-b]oxirene-2,3-diol + H2O + NADP+ (R09418, EC 1.14.14.1). Catalysed by cytochrome P450 family 1 subfamily B1: cyp1b1.
- 7,12-Dimethylbenz[a]anthracene => 7,12-Dimethylbenz[a]anthracene 5,6-oxide. 7,12-Dimethylbenz[a]anthracene + Oxygen + NADPH + H+ <=> 7,12-Dimethylbenz[a]anthracene 5,6-oxide + H2O + NADP+ (R09442, EC 1.14.14.1). Catalysed by cytochrome P450 family 1 subfamily B1: cyp1b1.
- 7,12-Dimethylbenz[a]anthracene 5,6-oxide => trans-5,6-Dihydro-5,6-dihydroxy-7,12-dimethylbenz[a]anthracene. 7,12-Dimethylbenz[a]anthracene 5,6-oxide + H2O <=> trans-5,6-Dihydro-5,6-dihydroxy-7,12-dimethylbenz[a]anthracene (R09443, EC 3.3.2.9). Catalysed by microsomal epoxide hydrolase: ephx1, ephx5.
